Organism: Vineibacter terrae. Proteins placed by automatic annotation (unreviewed entries).

Member: trehalose-phosphatase (EC 3.1.3.12). Genes: otsB (FHP25_31810, A0A5C8PD65)
  alpha,alpha-trehalose 6-phosphate + H2O = alpha,alpha-trehalose + phosphate [RHEA:23420]
Other members. Genes: treZ (FHP25_15060, A0A5C8PN78)

Pathway: trehalose biosynthesis (glycan biosynthesis) in Vineibacter terrae.
